Organism: Nicotiana sylvestris
Source: PlantRegMap

Genes with the motif in their promoter (757):
LOC104210022, LOC104210030, LOC104210031, LOC104210034, LOC104210156, LOC104210168, LOC104210322, LOC104210531, LOC104210580, LOC104210613, LOC104210690, LOC104210781, LOC104210841, LOC104210930, LOC104210936, LOC104210937, LOC104211005, LOC104211052, LOC104211056, LOC104211081, LOC104211115, LOC104211165, LOC104211175, LOC104211335, LOC104211373,
LOC104211397, LOC104211569, LOC104211796, LOC104211957, LOC104212004, LOC104212014, LOC104212060, LOC104212094, LOC104212131, LOC104212308, LOC104212707, LOC104212727, LOC104212742, LOC104212879, LOC104212915, LOC104212966, LOC104213112, LOC104213147, LOC104213216, LOC104213230, LOC104213313, LOC104213365, LOC104213529, LOC104213549, LOC104213636,
LOC104213645, LOC104213675, LOC104213698, LOC104213708, LOC104213739, LOC104213812, LOC104213836, LOC104213845, LOC104213851, LOC104213885, LOC104213964, LOC104213975, LOC104214022, LOC104214031, LOC104214233, LOC104214334, LOC104214347, LOC104214406, LOC104214422, LOC104214437, LOC104214523, LOC104214578, LOC104214681, LOC104214755, LOC104214915,
LOC104214947, LOC104214987, LOC104215069, LOC104215124, LOC104215179, LOC104215255, LOC104215284, LOC104215294, LOC104215358, LOC104215367, LOC104215414, LOC104215441, LOC104215580, LOC104215714, LOC104215782, LOC104215821, LOC104215828, LOC104215898, LOC104215901, LOC104215913, LOC104215914, LOC104216041, LOC104216090, LOC104216172, LOC104216239,
LOC104216252, LOC104216253, LOC104216288, LOC104216366, LOC104216395, LOC104216409, LOC104216438, LOC104216476, LOC104216542, LOC104216569, LOC104216599, LOC104216713, LOC104216747, LOC104216805, LOC104216885, LOC104216988, LOC104217012, LOC104217086, LOC104217127, LOC104217226, LOC104217233, LOC104217379, LOC104217505, LOC104217508, LOC104217621,
LOC104217715, LOC104217801, LOC104217837, LOC104217900, LOC104217929, LOC104217944, LOC104218031, LOC104218085, LOC104218601, LOC104218663, LOC104218770, LOC104218865, LOC104218905, LOC104218907, LOC104218920, LOC104219058, LOC104219077, LOC104219117, LOC104219136, LOC104219162, LOC104219361, LOC104219457, LOC104219514, LOC104219578, LOC104219613,
LOC104219700, LOC104219724, LOC104219767, LOC104219787, LOC104219789, LOC104219841, LOC104219862, LOC104219878, LOC104219915, LOC104219988, LOC104220038, LOC104220068, LOC104220103, LOC104220218, LOC104220228, LOC104220277, LOC104220358, LOC104220409, LOC104220644, LOC104220666, LOC104220674, LOC104220707, LOC104220770, LOC104220857, LOC104220870,
LOC104220895, LOC104220976, LOC104220978, LOC104220981, LOC104221123, LOC104221124, LOC104221183, LOC104221332, LOC104221444, LOC104221630, LOC104221691, LOC104221702, LOC104221811, LOC104221887, LOC104221889, LOC104221929, LOC104221975, LOC104222040, LOC104222170, LOC104222339, LOC104222343, LOC104222346, LOC104222507, LOC104222601, LOC104222634,
LOC104222697, LOC104222830, LOC104222837, LOC104222850, LOC104222902, LOC104223010, LOC104223067, LOC104223075, LOC104223165, LOC104223168, LOC104223205, LOC104223231, LOC104223263, LOC104223296, LOC104223319, LOC104223350, LOC104223407, LOC104223436, LOC104223551, LOC104223585, LOC104223609, LOC104223747, LOC104223780, LOC104224052, LOC104224102,
LOC104224204, LOC104224212, LOC104224218, LOC104224236, LOC104224273, LOC104224343, LOC104224417, LOC104224433, LOC104224482, LOC104224501, LOC104224582, LOC104224772, LOC104224795, LOC104224850, LOC104224853, LOC104224907, LOC104224908, LOC104224960, LOC104224962, LOC104224983, LOC104224985, LOC104225013, LOC104225030, LOC104225040, LOC104225078,
LOC104225101, LOC104225135, LOC104225356, LOC104225384, LOC104225410, LOC104225479, LOC104225523, LOC104225524, LOC104225561, LOC104225562, LOC104225626, LOC104225880, LOC104225942, LOC104225998, LOC104226021, LOC104226049, LOC104226056, LOC104226109, LOC104226179, LOC104226212, LOC104226240, LOC104226262, LOC104226278, LOC104226317, LOC104226320,
LOC104226374, LOC104226437, LOC104226618, LOC104226620, LOC104226625, LOC104226645, LOC104226690, LOC104226704, LOC104226714, LOC104226756, LOC104226791, LOC104226793, LOC104226828, LOC104226841, LOC104226950, LOC104226955, LOC104227061, LOC104227069, LOC104227074, LOC104227103, LOC104227218, LOC104227258, LOC104227280, LOC104227326, LOC104227328,
LOC104227337, LOC104227416, LOC104227423, LOC104227486, LOC104227550, LOC104227604, LOC104227606, LOC104227661, LOC104227681, LOC104227690, LOC104227799, LOC104227828, LOC104227865, LOC104227871, LOC104227875, LOC104227882, LOC104227916, LOC104227927, LOC104228088, LOC104228160, LOC104228201, LOC104228269, LOC104228336, LOC104228418, LOC104228631,
LOC104228697, LOC104228699, LOC104228768, LOC104228820, LOC104228905, LOC104228915, LOC104229069, LOC104229118, LOC104229166, LOC104229168, LOC104229270, LOC104229281, LOC104229368, LOC104229390, LOC104229449, LOC104229512, LOC104229518, LOC104229557, LOC104229629, LOC104229630, LOC104229724, LOC104229808, LOC104229826, LOC104229906, LOC104229908,
LOC104229931, LOC104229943, LOC104229953, LOC104229970, LOC104230011, LOC104230101, LOC104230191, LOC104230193, LOC104230331, LOC104230351, LOC104230448, LOC104230549, LOC104230618, LOC104230667, LOC104230725, LOC104230793, LOC104230799, LOC104230816, LOC104230829, LOC104230842, LOC104230881, LOC104230910, LOC104230936, LOC104230960, LOC104230961,
LOC104231084, LOC104231136, LOC104231149, LOC104231175, LOC104231184, LOC104231193, LOC104231266, LOC104231289, LOC104231310, LOC104231366, LOC104231410, LOC104231437, LOC104231503, LOC104231523, LOC104231524, LOC104231525, LOC104231652, LOC104231670, LOC104231736, LOC104231873, LOC104231956, LOC104231959, LOC104231964, LOC104232129, LOC104232147,
LOC104232170, LOC104232283, LOC104232293, LOC104232304, LOC104232406, LOC104232430, LOC104232496, LOC104232597, LOC104232604, LOC104232625, LOC104232715, LOC104232753, LOC104232772, LOC104232799, LOC104232821, LOC104233029, LOC104233041, LOC104233085, LOC104233183, LOC104233250, LOC104233280, LOC104233316, LOC104233382, LOC104233468, LOC104233474,
LOC104233508, LOC104233610, LOC104233660, LOC104233695, LOC104233700, LOC104233800, LOC104233922, LOC104233932, LOC104234040, LOC104234173, LOC104234234, LOC104234317, LOC104234358, LOC104234400, LOC104234432, LOC104234454, LOC104234484, LOC104234541, LOC104234552, LOC104234658, LOC104234659, LOC104234677, LOC104234681, LOC104234730, LOC104234745,
LOC104234837, LOC104234949, LOC104234956, LOC104234985, LOC104235068, LOC104235081, LOC104235083, LOC104235139, LOC104235209, LOC104235364, LOC104235384, LOC104235678, LOC104235684, LOC104235786, LOC104235790, LOC104235835, LOC104235930, LOC104235933, LOC104235940, LOC104235948, LOC104236032, LOC104236072, LOC104236197, LOC104236221, LOC104236349,
LOC104236491, LOC104236524, LOC104236631, LOC104236662, LOC104236670, LOC104236706, LOC104236773, LOC104236844, LOC104236892, LOC104236937, LOC104236947, LOC104236952, LOC104237048, LOC104237272, LOC104237295, LOC104237371, LOC104237380, LOC104237386, LOC104237506, LOC104237569, LOC104237579, LOC104237585, LOC104237607, LOC104237624, LOC104237701,
LOC104237769, LOC104237783, LOC104237785, LOC104237808, LOC104237840, LOC104237906, LOC104237949, LOC104238016, LOC104238027, LOC104238039, LOC104238055, LOC104238097, LOC104238148, LOC104238241, LOC104238265, LOC104238318, LOC104238395, LOC104238522, LOC104238642, LOC104238648, LOC104238742, LOC104238796, LOC104238851, LOC104238896, LOC104239015,
LOC104239361, LOC104239363, LOC104239411, LOC104239469, LOC104239487, LOC104239512, LOC104239597, LOC104239603, LOC104239656, LOC104239664, LOC104239865, LOC104239932, LOC104239966, LOC104240094, LOC104240247, LOC104240300, LOC104240303, LOC104240509, LOC104240685, LOC104240705, LOC104240784, LOC104240823, LOC104240960, LOC104240969, LOC104240971,
LOC104240991, LOC104241090, LOC104241120, LOC104241138, LOC104241139, LOC104241196, LOC104241218, LOC104241281, LOC104241282, LOC104241294, LOC104241345, LOC104241356, LOC104241398, LOC104241447, LOC104241482, LOC104241538, LOC104241593, LOC104241675, LOC104241719, LOC104241752, LOC104241837, LOC104241864, LOC104241878, LOC104241912, LOC104241934,
LOC104241955, LOC104241957, LOC104241969, LOC104241973, LOC104242158, LOC104242164, LOC104242173, LOC104242294, LOC104242337, LOC104242379, LOC104242384, LOC104242405, LOC104242552, LOC104242654, LOC104242833, LOC104242917, LOC104243009, LOC104243016, LOC104243021, LOC104243046, LOC104243150, LOC104243173, LOC104243219, LOC104243231, LOC104243248,
LOC104243256, LOC104243337, LOC104243384, LOC104243419, LOC104243484, LOC104243497, LOC104243505, LOC104243514, LOC104243585, LOC104243755, LOC104243843, LOC104243847, LOC104243853, LOC104243951, LOC104243992, LOC104244017, LOC104244037, LOC104244046, LOC104244083, LOC104244089, LOC104244114, LOC104244157, LOC104244260, LOC104244261, LOC104244265,
LOC104244342, LOC104244542, LOC104244583, LOC104244633, LOC104244873, LOC104244914, LOC104244988, LOC104245045, LOC104245074, LOC104245156, LOC104245157, LOC104245222, LOC104245251, LOC104245304, LOC104245357, LOC104245373, LOC104245429, LOC104245469, LOC104245506, LOC104245535, LOC104245548, LOC104245551, LOC104245672, LOC104245688, LOC104245713,
LOC104245725, LOC104245726, LOC104245851, LOC104245876, LOC104246059, LOC104246081, LOC104246148, LOC104246154, LOC104246187, LOC104246212, LOC104246308, LOC104246321, LOC104246325, LOC104246393, LOC104246482, LOC104246488, LOC104246504, LOC104246556, LOC104246569, LOC104246605, LOC104246670, LOC104246699, LOC104246839, LOC104246913, LOC104246917,
LOC104246939, LOC104246954, LOC104246962, LOC104246981, LOC104247157, LOC104247160, LOC104247177, LOC104247183, LOC104247242, LOC104247254, LOC104247320, LOC104247369, LOC104247376, LOC104247392, LOC104247402, LOC104247437, LOC104247460, LOC104247532, LOC104247614, LOC104247619, LOC104247623, LOC104247657, LOC104247669, LOC104247682, LOC104247684,
LOC104247685, LOC104247694, LOC104247812, LOC104247847, LOC104247851, LOC104247856, LOC104247879, LOC104247953, LOC104248125, LOC104248145, LOC104248376, LOC104248417, LOC104248452, LOC104248488, LOC104248550, LOC104248650, LOC104248740, LOC104248756, LOC104248771, LOC104248839, LOC104248843, LOC104248860, LOC104248884, LOC104248933, LOC104249021,
LOC104249034, LOC104249095, LOC104249142, LOC104249188, LOC104249207, LOC104249313, LOC104249369, LOC104249481, LOC104249561, LOC104249618, LOC104249715, LOC104249733, LOC104249736, LOC104249813, LOC104249825, LOC104249831, LOC104250053, LOC104250077, LOC104250079, LOC104250087, LOC104250091, LOC104250135, LOC104250141, LOC104250170, petD,
psbK, TRNAC-GCA, TRNAH-GUG, TRNAL-CAA, TRNAQ-UUG, trnC, trnQ

Regulon: LOC104244380 targets
